Organism: Pseudonocardia petroleophila. Proteins placed by automatic annotation (unreviewed entries).

Sub-pathway: 2-oxobutanoate from L-threonine
Step 1 of 1: threonine ammonia-lyase (EC 4.3.1.19). Genes: ilvA (H6H00_30600, A0A7G7MHS3)
  L-threonine = 2-oxobutanoate + NH4(+) [RHEA:22108]

Sub-pathway: 2-oxobutanoate from pyruvate
Step 1 of 3: (R)-citramalate synthase (EC 2.3.3.21). Genes: H6H00_14610 (A0A7G7MQC8)
  pyruvate + acetyl-CoA + H2O = (3R)-citramalate + CoA + H(+) [RHEA:19045]

Sub-pathway: L-isoleucine from 2-oxobutanoate
Step 1 of 4: acetolactate synthase (EC 2.2.1.6). Genes: H6H00_14555 (A0A7G7MS42), ilvN (H6H00_14560, A0A7G7MS43)
  2 pyruvate + H(+) = (2S)-2-acetolactate + CO2 [RHEA:25249]
Step 2 of 4: ketol-acid reductoisomerase (NADP(+)) (EC 1.1.1.86); ketol-acid reductoisomerase [NAD(P)(+)] (EC 1.1.1.383). Genes: ilvC (H6H00_14565, A0A7G7MQC2)
  (2R)-2,3-dihydroxy-3-methylbutanoate + NADP(+) = (2S)-2-acetolactate + NADPH + H(+) [RHEA:22068]
  (2R,3R)-2,3-dihydroxy-3-methylpentanoate + NADP(+) = (S)-2-ethyl-2-hydroxy-3-oxobutanoate + NADPH + H(+) [RHEA:13493]
Step 3 of 4: dihydroxy-acid dehydratase (EC 4.2.1.9). Genes: ilvD (H6H00_14545, A0A7G7MQC0)
  (2R)-2,3-dihydroxy-3-methylbutanoate = 3-methyl-2-oxobutanoate + H2O [RHEA:24809]
  (2R,3R)-2,3-dihydroxy-3-methylpentanoate = (S)-3-methyl-2-oxopentanoate + H2O [RHEA:27694]
Step 3 of 4: dihydroxy-acid dehydratase (EC 4.2.1.9). Genes: ilvD (H6H00_21410, A0A7G7MD93)
  (2R,3R)-2,3-dihydroxy-3-methylpentanoate = (S)-3-methyl-2-oxopentanoate + H2O [RHEA:27694]
  (2R)-2,3-dihydroxy-3-methylbutanoate = 3-methyl-2-oxobutanoate + H2O [RHEA:24809]
Step 4 of 4: branched-chain-amino-acid transaminase (EC 2.6.1.42). Genes: H6H00_17670 (A0A7G7MBD7)
  L-isoleucine + 2-oxoglutarate = (S)-3-methyl-2-oxopentanoate + L-glutamate [RHEA:24801]
  L-valine + 2-oxoglutarate = 3-methyl-2-oxobutanoate + L-glutamate [RHEA:24813]
  L-leucine + 2-oxoglutarate = 4-methyl-2-oxopentanoate + L-glutamate [RHEA:18321]

Not placed at a step:
Other members. Genes: H6H00_04025 (A0A7G7MK75)

Pathway: L-isoleucine biosynthesis (amino-acid biosynthesis) in Pseudonocardia petroleophila.
